Lipid A biosynthesis in Tenacibaculum dicentrarchi AY7486TD

Genome GCA_001483385.1 (Bacteroidota); 9 of 9 orthologous groups present.

- LpxA, Acyl-[acyl carrier protein]--UDP-N-acetylglucosamine O-acyltransferase (COG1043; EC 2.3.1.129): AUW17_05020 (ALU74667.1, 261 aa)
  a (3R)-hydroxyacyl-[ACP] + UDP-N-acetyl-alpha-D-glucosamine = a UDP-3-O-[(3R)-3-hydroxyacyl]-N-acetyl-alpha-D-glucosamine + holo-[ACP]
- LpxC, UDP-3-O-acyl-N-acetylglucosamine deacetylase (COG0774; EC 3.5.1.108): AUW17_05015 (ALU74666.1, 463 aa)
  a UDP-3-O-[(3R)-3-hydroxyacyl]-N-acetyl-alpha-D-glucosamine + H2O = a UDP-3-O-[(3R)-3-hydroxyacyl]-alpha-D-glucosamine + acetate
- LpxD, UDP-3-O-[3-hydroxymyristoyl] glucosamine N-acyltransferase (COG1044; EC 2.3.1.191): AUW17_05010 (ALU74665.1, 346 aa), AUW17_05030 (ALU74669.1, 308 aa), AUW17_08155 (ALU75232.1, 328 aa)
  a UDP-3-O-[(3R)-3-hydroxyacyl]-alpha-D-glucosamine + a (3R)-hydroxyacyl-[ACP] = a UDP-2-N,3-O-bis[(3R)-3-hydroxyacyl]-alpha-D-glucosamine + holo-[ACP] + H(+)
- LpxB, Lipid A disaccharide synthetase (COG0763; EC 2.4.1.182): AUW17_10630 (ALU75678.1, 370 aa)
  a lipid X + a UDP-2-N,3-O-bis[(3R)-3-hydroxyacyl]-alpha-D-glucosamine = a lipid A disaccharide + UDP + H(+)
- LpxK, Tetraacyldisaccharide-1-P 4'-kinase (Lipid A 4'-kinase) (COG1663; EC 2.7.1.130): AUW17_03490 (ALU76088.1, 342 aa)
  a lipid A disaccharide + ATP = a lipid IVA + ADP + H(+)
- KdsA, 3-deoxy-D-manno-octulosonic acid (KDO) 8-phosphate synthase (COG2877; EC 2.5.1.55): AUW17_09065 (ALU75407.1, 272 aa)
  D-arabinose 5-phosphate + phosphoenolpyruvate + H2O = 3-deoxy-alpha-D-manno-2-octulosonate-8-phosphate + phosphate
- KdsB, CMP-2-keto-3-deoxyoctulosonic acid synthetase (COG1212; EC 2.7.7.38): AUW17_03890 (ALU74456.1, 244 aa)
  3-deoxy-alpha-D-manno-oct-2-ulosonate + CTP = CMP-3-deoxy-beta-D-manno-octulosonate + diphosphate
- KdtA, 3-deoxy-D-manno-octulosonic-acid transferase (COG1519; EC 2.4.99.12;EC 2.4.99.13): AUW17_10915 (ALU75726.1, 412 aa)
  a lipid IVA + CMP-3-deoxy-beta-D-manno-octulosonate = an alpha-Kdo-(2->6)-lipid IVA + CMP + H(+); an alpha-Kdo-(2->6)-lipid IVA + CMP-3-deoxy-beta-D-manno-octulosonate = an alpha-Kdo-(2->4)-alpha-Kdo-(2->6)-lipid IVA + CMP + H(+)
- LpxP, Palmitoleoyl-ACP: Kdo2-lipid-IV acyltransferase (COG1560; EC 2.3.1.242): AUW17_03040 (ALU74306.1, 300 aa)
  (9Z)-hexadecenoyl-[ACP] + alpha-Kdo-(2->4)-alpha-Kdo-(2->6)-lipid IVA (E. coli) = (9Z)-hexadecenoyl-(Kdo)2-lipid IVA (E. coli) + holo-[ACP]
